Ubiquinone biosynthesis in Bradyrhizobium canariense

Class: Cofactor biosynthesis. Proteins placed by automatic annotation (unreviewed entries).

Member: 4-hydroxybenzoate polyprenyltransferase (EC 2.5.1.39). Genes: ubiA (SAMN05444158_3710, A0A1H1W5X9)
  all-trans-octaprenyl diphosphate + 4-hydroxybenzoate = 4-hydroxy-3-(all-trans-octaprenyl)benzoate + diphosphate [RHEA:27782]
Member: 2-methoxy-6-polyprenyl-1,4-benzoquinol methylase (EC 2.1.1.201); demethylmenaquinone methyltransferase (EC 2.1.1.163). Genes: ubiE (SAMN05444158_5309, A0A1H1Z9J8)
  a 2-methoxy-6-(all-trans-polyprenyl)benzene-1,4-diol + S-adenosyl-L-methionine = a 5-methoxy-2-methyl-3-(all-trans-polyprenyl)benzene-1,4-diol + S-adenosyl-L-homocysteine + H(+) [RHEA:28286]
  a 2-demethylmenaquinol + S-adenosyl-L-methionine = a menaquinol + S-adenosyl-L-homocysteine + H(+) [RHEA:42640]
Member: 3-demethylubiquinol 3-O-methyltransferase (EC 2.1.1.64); 2-polyprenyl-6-hydroxyphenol methylase (EC 2.1.1.222). Genes: ubiG (SAMN05444158_5482, A0A1H1ZJG9)
  a 3-demethylubiquinol + S-adenosyl-L-methionine = a ubiquinol + S-adenosyl-L-homocysteine + H(+) [RHEA:44380]
  a 3-(all-trans-polyprenyl)benzene-1,2-diol + S-adenosyl-L-methionine = a 2-methoxy-6-(all-trans-polyprenyl)phenol + S-adenosyl-L-homocysteine + H(+) [RHEA:31411]
Other members. Genes: SAMN05444158_1314 (A0A1H1Q8X1), SAMN05444158_5157 (A0A1H1Z259), SAMN05444158_5308 (A0A1H1Z9C1), ubiU (SAMN05444158_7127, A0A1H2BFI5), ubiV (SAMN05444158_7128, A0A1H2BFK4)
